Glutathione metabolism in Thamnidium elegans

Class: Sulfur metabolism. Proteins placed by automatic annotation (unreviewed entries).

Member: gamma-glutamyltransferase (EC 2.3.2.2); glutathione gamma-glutamate hydrolase (EC 3.4.19.13). Genes: INT48_000111 (A0A8H7SUU9), INT48_008106 (A0A8H7SUX4)
  an N-terminal (5-L-glutamyl)-[peptide] + an alpha-amino acid = 5-L-glutamyl amino acid + an N-terminal L-alpha-aminoacyl-[peptide] [RHEA:23904]
  glutathione + H2O = L-cysteinylglycine + L-glutamate [RHEA:28807]
  an S-substituted glutathione + H2O = an S-substituted L-cysteinylglycine + L-glutamate [RHEA:59468]
Member: gamma-glutamyltransferase (EC 2.3.2.2); glutathione gamma-glutamate hydrolase (EC 3.4.19.13). Genes: INT48_002011 (A0A8H7SXC4)
  an N-terminal (5-L-glutamyl)-[peptide] + an alpha-amino acid = 5-L-glutamyl amino acid + an N-terminal L-alpha-aminoacyl-[peptide] [RHEA:23904]
  an S-substituted glutathione + H2O = an S-substituted L-cysteinylglycine + L-glutamate [RHEA:59468]
  glutathione + H2O = L-cysteinylglycine + L-glutamate [RHEA:28807]
